Pathway: Circadian rhythm - fly - Aethina tumida (small hive beetle)
KEGG pathway atd04711
Organism: Aethina tumida (small hive beetle) (Eukaryotes > Animals > Insects > Coleoptera)
Derived from the reference map by orthology, which does not show that the pathway is active here.
Class: Organismal Systems > Environmental adaptation

Interactions and regulation (reference wiring, genes placed by orthology)
* Key: -> activation, -| inhibition, => induced expression, =| repressed expression, --- binding, -+- dissociation, ..> indirect effect, -/- lost interaction, ... state change.
* 109598240 [CSNK1E] phosphorylates per
* per -> the complex of tim + 109598240 [CSNK1E] + per
* the complex of tim + 109598240 [CSNK1E] + per ... the complex of 109598240 [CSNK1E] + per + tim
* the complex of 109598240 [CSNK1E] + per + tim ... the complex of 109598240 [CSNK1E] + per
* the complex of 109598240 [CSNK1E] + per -| the complex of cyc + Clk
* the complex of cyc + Clk => per; cwo; vri; Pdp1; tim
* Pdp1 => Clk; cyc
* vri =| Clk; cyc
* tim -> the complex of tim + 109598240 [CSNK1E] + per
* the complex of 109597904 [LSM12] + 109603823 [ATXN2] + 109604854 [TYF] -> per (indirect effect)
* sgg phosphorylates tim

Genes
* Clk (109596815): circadian locomoter output cycles protein kaput [K02223; EC 2.3.1.48]
* cyc (109601956): aryl hydrocarbon receptor nuclear translocator-like protein 1 [K02296]
* per (109596137): period circadian protein 2 [K02633]
* sgg (109595439): glycogen synthase kinase-3 beta isoform X1 [K03083; EC 2.7.11.26]
* 109598240: casein kinase I isoform X1 [K08960; EC 2.7.11.1]
* Pdp1 (109594610): hepatic leukemia factor [K09057]
* tim (109600720): timeless [K12074]
* vri (109596401): vrille [K12114]
* 109603823: ataxin-2 [K23625]
* 109597904: protein LSM12 [K23643]
* 109604854: twenty-four [K23644]
* cwo (109596174): transcription factor CWO [K27237]
